Organism: Lolium perenne
Source: MapMan bin assignment (PLAZA 5.0)

Component NDUFA1 (1):
V3.Lp_chr1_0G14314

Component NDUFA13 (1):
V3.Lp_chr4_0G24702

Component NDUFA2 (1):
V3.Lp_chr2_0G13990

Component NDUFA3 (1):
V3.Lp_chr1_0G15448

Component NDUFA5 (1):
V3.Lp_chr4_0G21784

Component NDUFA6 (1):
V3.Lp_chr2_0G3824

Component NDUFA7 (1):
V3.Lp_chr3_0G16688

Component NDUFA8 (1):
V3.Lp_chr4_0G19854

Component NDUFA9 (1):
V3.Lp_chr6_0G19546

MapMan bin: Cellular respiration > oxidative phosphorylation > NADH dehydrogenase complex > non-core modules > alpha subcomplex
Identifier: 2.4.1.4.1
Parent bin: Cellular respiration > oxidative phosphorylation > NADH dehydrogenase complex > non-core modules
Child terms with annotated genes: Cellular respiration > oxidative phosphorylation > NADH dehydrogenase complex > non-core modules > alpha subcomplex > component NDUFA1 (1); Cellular respiration > oxidative phosphorylation > NADH dehydrogenase complex > non-core modules > alpha subcomplex > component NDUFA13 (1); Cellular respiration > oxidative phosphorylation > NADH dehydrogenase complex > non-core modules > alpha subcomplex > component NDUFA2 (1); Cellular respiration > oxidative phosphorylation > NADH dehydrogenase complex > non-core modules > alpha subcomplex > component NDUFA3 (1); Cellular respiration > oxidative phosphorylation > NADH dehydrogenase complex > non-core modules > alpha subcomplex > component NDUFA5 (1); Cellular respiration > oxidative phosphorylation > NADH dehydrogenase complex > non-core modules > alpha subcomplex > component NDUFA6 (1); Cellular respiration > oxidative phosphorylation > NADH dehydrogenase complex > non-core modules > alpha subcomplex > component NDUFA7 (1); Cellular respiration > oxidative phosphorylation > NADH dehydrogenase complex > non-core modules > alpha subcomplex > component NDUFA8 (1); Cellular respiration > oxidative phosphorylation > NADH dehydrogenase complex > non-core modules > alpha subcomplex > component NDUFA9 (1)
